Organism: Caenorhabditis elegans

Inferred computationally, by protein orthology, from the curated human pathway; names of forms and residue numbers follow that pathway's proteins.

Steps, following the curated links (steps without a link are placed after those that make their inputs):

1. B3GALTs transfer Gal to GlcNAc-β1,3-Gal-R to form Type 1 chain
Reaction: UDP-Gal + GlcNAc-β1,3-Gal-R => Type 1 chain + UDP
Takes place in: Golgi lumen
Catalysed by: B3GALTs [Golgi membrane], N-acetyl-beta-D-glucosaminide beta-(1,3)-galactosyltransferase activity (EC 2.4.1.86)
Where:
  UDP-Gal = UDP-alpha-D-galactose(2-)
  GlcNAc-β1,3-Gal-R = GlcNAc-beta1,3-Gal-R
  Type 1 chain = beta-D-Gal-(1->3)-beta-D-GlcNAc-(1->3)-alpha-D-Gal-yl group
  B3GALTs = any of B3GALT1 (B0024.15), Homologues of B3GALT2, bus-17, Homologues of B3GALT5
  Homologues of B3GALT2 = any of bus-2, B3GALT2 (B0024.15), bre-5
  Homologues of B3GALT5 = any of bus-2, B3GALT5 (B0024.15), bre-5
References, PMID: 9582303, 12222957, 10212226
Followed by: step 2

2. FUT3 transfers Fuc to Type 1 chains to form LeA
Reaction: Type 1 chain + GDP-Fuc => LeA + GDP
Takes place in: Golgi lumen
Catalysed by: Homologues of FUT3 [Golgi membrane], 3-galactosyl-N-acetylglucosaminide 4-alpha-L-fucosyltransferase activity (EC 2.4.1.65)
Where:
  GDP-Fuc = GDP-beta-L-fucose(2-)
  LeA = alpha-L-Fucp-(1->4)-[beta-D-Galp-(1->3)]-beta-D-GlcpNAc-(1->3)-beta-D-Galp-(1->4)-D-Glcp
  Homologues of FUT3 = any of FUT3 (T05A7.13), FUT3 (F53A2.11), fut-1, fut-3, FUT3 (F10E7.1), FUT3 (F53C3.11)
References, PMID: 8240337, 1977660

3. FUT2 transfers Fuc to LeA to form LeB
Reaction: LeA + GDP-Fuc => GDP + LeB
Takes place in: Golgi lumen
Catalysed by: FUT2 (B0205.4) [Golgi membrane], galactoside 2-alpha-L-fucosyltransferase activity (EC 2.4.1.69)
Where:
  LeB = alpha-L-Fucp-(1->2)-beta-D-Galp-(1->3)-[alpha-L-Fucp-(1->4)]-D-GlcNAc
References, PMID: 9219535, 7876235
Follows, from another pathway: FUT2 transfers Fuc to Type 1 chains to form H antigen-sec

4. FUT4,5,9 transfer Fuc to Type 2 chains to form LeX
Reaction: GDP-Fuc + Type 2 chain => GDP + LeX
Takes place in: Golgi lumen
Catalysed by: FUT4,5,9 [Golgi membrane], alpha-(1->3)-fucosyltransferase activity (EC 2.4.1)
Where:
  Type 2 chain = alpha-D-Gal-(1->3)-alpha-D-GlcNAc-(1->4)-D-Gal-yl group
  LeX = Lewis X antigen
  FUT4,5,9 = any of fut-1, Homologues of FUT5, Homologues of FUT9
  Homologues of FUT5 = any of FUT5 (T05A7.13), FUT5 (F53A2.11), fut-1, fut-3, FUT5 (F10E7.1), FUT5 (F53C3.11)
  Homologues of FUT9 = any of FUT9 (T05A7.13), FUT9 (F53A2.11), fut-1, fut-3, FUT9 (F10E7.1), FUT9 (F53C3.11)
References, PMID: 12107078, 1702034, 1740457, 1716630

5. FUT2 transfers Fuc to LeX to form LeY
Reaction: LeX + GDP-Fuc => LeY + GDP
Takes place in: Golgi lumen
Catalysed by: FUT2 (B0205.4) [Golgi membrane], galactoside 2-alpha-L-fucosyltransferase activity (EC 2.4.1.69)
Where:
  LeY = Lewis Y antigen
References, PMID: 9219535, 7876235
Follows, from another pathway: FUT1 transfers Fuc to Type 2 chains to form H antigen-RBC

6. FUT3 transfers Fuc to Type 1 DSGG to form dsLeA
Reaction: Type 1 DSGG + GDP-Fuc => GDP + dsLeA
Takes place in: Golgi lumen
Catalysed by: Homologues of FUT3 [Golgi membrane], alpha-(1->3)-fucosyltransferase activity (EC 2.4.1)
Where:
  Type 1 DSGG = Type 1 disialyl-paragloboside
  dsLeA = disialyl-Lewis A antigen
References, PMID: 1977660

7. FUT3 transfers Fuc to Type 1 MSGG to form sLeA
Reaction: Type 1 MSGG + GDP-Fuc => GDP + sLeA
Takes place in: Golgi lumen
Catalysed by: Homologues of FUT3 [Golgi membrane], alpha-(1->3)-fucosyltransferase activity (EC 2.4.1)
Where:
  Type 1 MSGG = Type 1 monosialylgalactosylgloboside
  sLeA = alpha-Neu5Ac-(2->3)-beta-D-Gal-(1->3)-[alpha-L-Fuc-(1->4)]-D-GlcNAc
References, PMID: 15158662, 1977660

8. FUT3,5,6,7 transfers Fuc to Type 2 MSGG to form sLeX
Reaction: Type 2 MSGG + GDP-Fuc => GDP + sLeX
Takes place in: Golgi lumen
Catalysed by: FUT3,5,6,7 [Golgi membrane], alpha-(1->3)-fucosyltransferase activity (EC 2.4.1)
Where:
  Type 2 MSGG = Type 2 monosialylgalactosylgloboside
  sLeX = alpha-Neup5Ac-(2->3)-beta-D-Galp-(1->4)-[alpha-L-Fucp-(1->3)]-D-GlcpNAc
  FUT3,5,6,7 = any of Homologues of FUT3, Homologues of FUT5, Homologues of FUT7
  Homologues of FUT7 = any of FUT7 (T05A7.13), FUT7 (F53A2.11), fut-1, fut-3, FUT7 (F10E7.1), FUT7 (F53C3.11)
References, PMID: 1740457, 1520296, 8207002, 21978830, 20965272, 1977660

Members (11): B0024.15, B0205.4, F10E7.1, F53A2.11, F53C3.11, T05A7.13, bre-5, bus-17, bus-2, fut-1, fut-3

These steps make up the pathway: Lewis blood group biosynthesis
Reactome R-CEL-9037629; GO: oligosaccharide biosynthetic process (GO:0009312)

Parent pathway: Blood group systems biosynthesis

References, PMID: 27599872, 21301059, 12829015, 20452433, 29527514, 15158662, 28241499, 27148485